UMP biosynthesis via salvage pathway in Pseudidiomarina planktonica

Class: Pyrimidine metabolism. Proteins placed by automatic annotation (unreviewed entries).

Sub-pathway: UMP from uridine
Step 1 of 1: uridine/cytidine kinase (EC 2.7.1.48). Genes: SAMN06297229_1497 (A0A1Y6EUD9)
  cytidine + ATP = CMP + ADP + H(+) [RHEA:24674]
  uridine + ATP = UMP + ADP + H(+) [RHEA:16825]
